Organism: Mimulus guttatus
Source: MguttatusCyc enzyme list, placed on PMN pathways by enzyme name (computationally predicted pathway/genome database)

Reaction steps:
1. oleoyl-CoA + a glycerolipid <=> a [glycerolipid]-oleate + coenzyme A (EC 2.3.1.23)
   no enzyme is linked to this step in the database
2. a [glycerolipid]-oleate + 2 reduced ferredoxin [iron-sulfur] cluster + dioxygen + 2 H+ => a [glycerolipid]-linoleate + 2 oxidized ferredoxin [iron-sulfur] cluster + 2 H2O (EC 1.14.19.23)
   no enzyme is linked to this step in the database
3. a [glycerolipid]-oleate + 2 ferrocytochrome b5 + dioxygen + 2 H+ => a [glycerolipid]-linoleate + 2 ferricytochrome b5 + 2 H2O (EC 1.14.19.22)
   enzyme: oleoyl-lipid 12-desaturase, encoded by Migut.K00333, Migut.J01830, Migut.D00543
   follows step 1
4. a [glycerolipid]-linoleate + coenzyme A => linoleoyl-CoA + a glycerolipid (EC 2.3.1.23)
   no enzyme is linked to this step in the database
   follows step 2

Genes (3): Migut.K00333, Migut.J01830, Migut.D00543

This is the pathway linoleate biosynthesis I (plants)

Identifier: PWY-5995
Pathway class: Linoleate Biosynthesis
Linked pathways: oleoyl-CoA -> oleate biosynthesis I (plants); a [glycerolipid]-linoleate -> α-linolenate biosynthesis I (plants and red algae)
Evidence in the reference record: curator inference

Summary (from the reference record of this pathway):
Linoleate (18:2) is a polyunsaturated fatty acid that is abundant in many vegetable oils, especially safflower and sunflower oils. It is an essential dietary requirement for all mammals that lack the delta12 desaturase that produces it. Linolenate (18:3), a further desaturated form from linoleate is the precursor of plant hormone jasmonic acids. Linoleate is derived from oleate (18:1). The second double bound was inserted after oleate is attached to lipids (see glycolipid desaturation, phospholipid desaturation). As depicted here, free oleate after released from oleoyl-[acp], is activated as oleoyl-CoA. Oleoyl-CoA is then incorporated into lipids and is further desaturated to linoleoyl groups.
